Organism: Companilactobacillus nuruki. Proteins placed by automatic annotation (unreviewed entries).

Sub-pathway: xanthine from guanine
Step 1 of 1: guanine deaminase (EC 3.5.4.3). Genes: guaD (CBP76_03345, A0A2N7AVX7)
  guanine + H2O + H(+) = xanthine + NH4(+) [RHEA:14665]

Pathway: guanine degradation (purine metabolism) in Companilactobacillus nuruki.
